A KEGG organism pathway
Organism: Segatella baroniae (Prokaryotes > Bacteria > Bacteroidota > Segatella)
Derived from the reference map by orthology, which does not show that the pathway is active here.
Only part of this genome's gene assignments is listed here.

[Reaction sequence 1 (genes listed for only part of it)]
1. Chorismate => Anthranilate. Chorismate + Ammonia <=> Anthranilate + Pyruvate + H2O (R00985, EC 4.1.3.27). Catalysed by anthranilate synthase component I: L6469_00595; anthranilate synthase component II: L6469_00600. Alternatively: Chorismate + L-Glutamine <=> Anthranilate + Pyruvate + L-Glutamate (R00986, EC 4.1.3.27). Catalysed by anthranilate synthase component I: L6469_00595; anthranilate synthase component II: L6469_00600.
2. Anthranilate <=> N-(5-Phospho-D-ribosyl)anthranilate. N-(5-Phospho-D-ribosyl)anthranilate + Diphosphate <=> Anthranilate + 5-Phospho-alpha-D-ribose 1-diphosphate (R01073, EC 2.4.2.18). Catalysed by anthranilate phosphoribosyltransferase: trpD (L6469_00570).
3. N-(5-Phospho-D-ribosyl)anthranilate <=> 1-(2-Carboxyphenylamino)-1-deoxy-D-ribulose 5-phosphate. Reaction R03509.
4. 1-(2-Carboxyphenylamino)-1-deoxy-D-ribulose 5-phosphate <=> Indoleglycerol phosphate. 1-(2-Carboxyphenylamino)-1-deoxy-D-ribulose 5-phosphate <=> Indoleglycerol phosphate + CO2 + H2O (R03508, EC 4.1.1.48). Catalysed by indole-3-glycerol phosphate synthase: trpC (L6469_00575).
5. Indoleglycerol phosphate <=> L-Tryptophan. L-Serine + Indoleglycerol phosphate <=> L-Tryptophan + D-Glyceraldehyde 3-phosphate + H2O (R02722, EC 4.2.1.20). Catalysed by tryptophan synthase alpha chain: trpA (L6469_00585); tryptophan synthase beta chain: trpB (L6469_00590); tryptophan synthase beta chain: L6469_05615.

[Further reactions]
  2-Dehydro-3-deoxy-D-arabino-heptonate 7-phosphate => 3-Dehydroquinate. 2-Dehydro-3-deoxy-D-arabino-heptonate 7-phosphate <=> 3-Dehydroquinate + Orthophosphate (R03083, EC 4.2.3.4). Catalysed by 3-dehydroquinate synthase: aroB (L6469_05990).
  3-Dehydroquinate <=> 3-Dehydroshikimate. 3-Dehydroquinate <=> 3-Dehydroshikimate + H2O (R03084, EC 4.2.1.10). Catalysed by 3-dehydroquinate dehydratase II: aroQ (L6469_09320).
  5-O-(1-Carboxyvinyl)-3-phosphoshikimate => Chorismate. 5-O-(1-Carboxyvinyl)-3-phosphoshikimate <=> Chorismate + Orthophosphate (R01714, EC 4.2.3.5). Catalysed by chorismate synthase: aroC (L6469_05445).
  Phenylpyruvate <=> L-Phenylalanine. L-Phenylalanine + 2-Oxoglutarate <=> Phenylpyruvate + L-Glutamate (R00694, EC 2.6.1.1). Catalysed by aspartate aminotransferase: L6469_04865, L6469_07745.
  3-(4-Hydroxyphenyl)pyruvate <=> L-Tyrosine. L-Tyrosine + 2-Oxoglutarate <=> 3-(4-Hydroxyphenyl)pyruvate + L-Glutamate (R00734, EC 2.6.1.1). Catalysed by aspartate aminotransferase: L6469_04865, L6469_07745.
  Indoleglycerol phosphate <=> Indole. Indoleglycerol phosphate <=> Indole + D-Glyceraldehyde 3-phosphate (R02340, EC 4.2.1.20). Catalysed by tryptophan synthase alpha chain: trpA; tryptophan synthase beta chain: trpB; tryptophan synthase beta chain: L6469_05615.
  Indole => L-Tryptophan. L-Serine + Indole <=> L-Tryptophan + H2O (R00674, EC 4.2.1.20). Catalysed by tryptophan synthase alpha chain: trpA; tryptophan synthase beta chain: trpB; tryptophan synthase beta chain: L6469_05615.

This pathway is Phenylalanine, tyrosine and tryptophan biosynthesis - Segatella baroniae.
KEGG pathway sbao00400
Class: Metabolism > Amino acid metabolism

[Modules complete in this genome]
  Tryptophan biosynthesis, chorismate => tryptophan (M00023)
